# Predicted complex POSTN-PPRC1-PREX2-SNRPC
Organism: Homo sapiens
Complex Portal accession: CPX-15037

Components:
1. SNRPC (U1 small nuclear ribonucleoprotein C, UniProt P09234)
2. POSTN (Periostin, UniProt Q15063)
3. PPRC1 (Peroxisome proliferator-activated receptor gamma coactivator-related protein 1, UniProt Q5VV67)
4. PREX2 (Phosphatidylinositol 3,4,5-trisphosphate-dependent Rac exchanger 2 protein, UniProt Q70Z35)

hu.MAP: huMAP3_10085.1
Evidence: machine learning method evidence used in automatic assertion (ECO:0008004)